Pathway: ABC transporters - Mesorhizobium amorphae
KEGG pathway mamo02010
Organism: Mesorhizobium amorphae (Prokaryotes > Bacteria > Alphaproteobacteria > Mesorhizobium)
Projected from a reference pathway through KEGG orthologs, so not all of it need apply to this organism.
Class: Environmental Information Processing > Membrane transport

## Interactions and regulation (reference wiring, genes placed by orthology)
Key: -> activation, -| inhibition, => induced expression, =| repressed expression, --- binding, -+- dissociation, ..> indirect effect, -/- lost interaction, ... state change.
Sulfate/Thiosulfate is linked to the complex of A6B35_23405 [cysA] + cysW + A6B35_23395 [cysU] + A6B35_23410 [cysP] (relation type not given)
Orthophosphate is linked to the complex of A6B35_01325 [pstB] + A6B35_01330 [pstA] + A6B35_01335 [pstC] + A6B35_00400 [pstS]/A6B35_01340 [pstS] (relation type not given)
Nitrate/Nitrite/Cyanate is linked to the complex of A6B35_16820 [nrtC] + A6B35_16815 [nrtB] + A6B35_16810 [nrtA] (relation type not given)
Orthophosphoric monoester is linked to the complex of A6B35_29230 [phnC] + A6B35_29240 [phnE]/A6B35_29245 [phnE] + A6B35_07725 [phnD]/A6B35_29235 [phnD] (relation type not given)
Lipopolysaccharide is linked to A6B35_12080 [wzm] (relation type not given)
Taurine is linked to the complex of tauB + A6B35_03945 [tauC] + tauA (relation type not given)
Alkanesulfonate is linked to the complex of A6B35_13800 [ssuB] + A6B35_13805 [ssuC] + A6B35_13795 [ssuA] (relation type not given)
Lipo-oligosaccharide is linked to the complex of A6B35_32400 [nodI] + A6B35_32395 [nodJ] (relation type not given)
Spermidine/Putrescine is linked to the complex of A6B35_01145 [potA] group (A6B35_01145 [potA], A6B35_11350 [potA], A6B35_27430 [potA], A6B35_20070 [potA], A6B35_20105 [potA], A6B35_32710 [potA], A6B35_29445 [potA], A6B35_23595 [potA]) + A6B35_01135 [potB] group (A6B35_01135 [potB], A6B35_11330 [potB], A6B35_27425 [potB], A6B35_20060 [potB], A6B35_20100 [potB], A6B35_23605 [potB], A6B35_29435 [potB], A6B35_32700 [potB]) + A6B35_01140 [potC] group (A6B35_01140 [potC], A6B35_11335 [potC], A6B35_27420 [potC], A6B35_20065 [potC], A6B35_20095 [potC], A6B35_23600 [potC], A6B35_29440 [potC], A6B35_32705 [potC]) + A6B35_01155 [potD] group (A6B35_01155 [potD], A6B35_01160 [potD], A6B35_11340 [potD], A6B35_23610 [potD], A6B35_27415 [potD], A6B35_20055 [potD], A6B35_20090 [potD], A6B35_29430 [potD], A6B35_32695 [potD]) (relation type not given)
Thiamine is linked to the complex of A6B35_01790 [thiQ] + A6B35_01795 [thiP] + tbpA (relation type not given)
Fe3+ is linked to the complex of A6B35_00510 [afuC] + A6B35_00505 [afuB] + A6B35_00500 [afuA] (relation type not given)
Molybdate is linked to the complex of A6B35_22690 [modC] + A6B35_22695 [modB] + A6B35_22700 [modA] (relation type not given)
L-Cystine is linked to the complex of A6B35_01765 [tcyC] + A6B35_01770 [tcyB] + A6B35_01775 [tcyA] (relation type not given)
L-Amino acid is linked to the complex of glnQ/A6B35_15720 [aapP] + A6B35_15715 [aapM] + A6B35_24190 [aapQ]/A6B35_15710 [aapQ] + A6B35_24195 [aapJ]/A6B35_15705 [aapJ] (relation type not given)
Lipoprotein is linked to the complex of A6B35_22140 [lolD] + A6B35_22145 [lolC_E_F] (relation type not given)
Putrescine is linked to the complex of A6B35_09165 [potI] + A6B35_09155 [potG] + A6B35_09150 [potF] + A6B35_09160 [potH] (relation type not given)
Lipopolysaccharide is linked to the complex of A6B35_28830 [lptB] + A6B35_13335 [lptG] + A6B35_13340 [lptF] (relation type not given)
Heme is linked to the complex of A6B35_03385 [ccmA] + A6B35_03380 [ccmB] + A6B35_16680 [ccmC] (relation type not given)
Maltose/Maltodextrin is linked to A6B35_06175 [malK] group (A6B35_06175 [malK], A6B35_05480 [malK], A6B35_02810 [msmX], A6B35_06675 [msmX], A6B35_06680 [msmX], A6B35_01025 [msmX], A6B35_06390 [msmX], A6B35_10325 [msmX], A6B35_10345 [msmX], A6B35_10755 [msmX], A6B35_10910 [msmX], A6B35_10915 [msmX], A6B35_24870 [msmX], A6B35_28090 [msmX], A6B35_17505 [msmX], A6B35_27335 [msmX], A6B35_24500 [msmX], A6B35_29090 [msmX], A6B35_29325 [msmX], A6B35_14940 [msmX], A6B35_29330 [msmX], A6B35_29470 [msmX]) (relation type not given)
Betaine/Choline/L-Proline is linked to the complex of A6B35_11155 [proV] group (A6B35_11155 [proV], A6B35_24405 [proV], A6B35_26675 [proV], A6B35_29485 [proV], A6B35_29610 [proV], A6B35_29770 [proV], A6B35_31485 [proV], A6B35_30510 [proV]) + A6B35_11150 [proW] group (A6B35_11150 [proW], A6B35_24410 [proW], A6B35_24415 [proW], A6B35_26680 [proW], A6B35_29490 [proW], A6B35_29615 [proW], A6B35_29780 [proW], A6B35_31475 [proW], A6B35_30515 [proW]) + proX group (proX, A6B35_09900 [proX], A6B35_11160 [proX], A6B35_24400 [proX], A6B35_26685 [proX], A6B35_15775 [proX], A6B35_29495 [proX], A6B35_29605 [proX], A6B35_29765 [proX], A6B35_30520 [proX]) (relation type not given)
Betaine/Choline/L-Proline is linked to the complex of A6B35_17200 [opuA] + A6B35_17195 [opuBD]/A6B35_17205 [opuBD] + A6B35_17190 [opuC] (relation type not given)
Galactose oligosaccharide/Cyclomaltodextrin/Maltodextrin is linked to A6B35_06175 [malK] group (relation type not given)
L-Valine/L-Leucine/L-Isoleucine is linked to the complex of A6B35_32630 [livF] group (A6B35_32630 [livF], A6B35_02190 [livF], A6B35_05585 [livF], A6B35_10545 [livF], A6B35_10180 [livF], A6B35_10220 [livF], A6B35_15195 [livF], A6B35_23685 [livF], A6B35_25040 [livF], A6B35_30205 [livF]) + A6B35_02195 [livG] group (A6B35_02195 [livG], A6B35_05580 [livG], A6B35_10540 [livG], A6B35_10175 [livG], A6B35_10215 [livG], A6B35_23690 [livG], A6B35_25045 [livG], A6B35_15190 [livG], A6B35_30210 [livG], A6B35_32635 [livG]) + A6B35_02200 [livM] group (A6B35_02200 [livM], A6B35_05575 [livM], A6B35_10535 [livM], A6B35_10190 [livM], A6B35_10230 [livM], A6B35_15205 [livM], A6B35_23695 [livM], A6B35_25050 [livM], A6B35_30215 [livM], A6B35_32640 [livM]) + A6B35_02205 [livH] group (A6B35_02205 [livH], A6B35_05570 [livH], A6B35_05675 [livH], A6B35_10530 [livH], A6B35_10185 [livH], A6B35_10225 [livH], A6B35_23700 [livH], A6B35_25055 [livH], A6B35_15200 [livH], A6B35_30220 [livH], A6B35_32645 [livH]) + A6B35_02180 [livK] group (A6B35_02180 [livK], A6B35_05565 [livK], A6B35_10525 [livK], A6B35_12750 [livK], A6B35_10170 [livK], A6B35_10210 [livK], A6B35_23705 [livK], A6B35_25060 [livK], A6B35_17630 [livK], A6B35_17925 [livK], A6B35_26390 [livK], A6B35_15185 [livK], A6B35_15660 [livK], A6B35_30225 [livK], A6B35_14505 [livK], A6B35_32650 [livK]) (relation type not given)
Melibiose/Raffinose/Isomaltotriose is linked to the complex of A6B35_02810 [msmX] group (A6B35_02810 [msmX], A6B35_06675 [msmX], A6B35_06680 [msmX], A6B35_01025 [msmX], A6B35_06390 [msmX], A6B35_10325 [msmX], A6B35_10345 [msmX], A6B35_10755 [msmX], A6B35_10910 [msmX], A6B35_10915 [msmX], A6B35_24870 [msmX], A6B35_28090 [msmX], A6B35_17505 [msmX], A6B35_27335 [msmX], A6B35_24500 [msmX], A6B35_29090 [msmX], A6B35_29325 [msmX], A6B35_14940 [msmX], A6B35_29330 [msmX], A6B35_29470 [msmX]) + A6B35_06165 [msmG]/A6B35_24505 [msmG] + A6B35_06160 [msmF]/A6B35_24510 [msmF] + A6B35_06155 [msmE]/A6B35_24515 [msmE] (relation type not given)
Lactose/L-Arabinose is linked to the complex of A6B35_03750 [lacK]/A6B35_25495 [lacK] + A6B35_03745 [lacG] + A6B35_03740 [lacF] + A6B35_03735 [lacE] (relation type not given)
Mannitol/D-Sorbitol is linked to the complex of A6B35_06175 [malK] group + A6B35_05475 [smoG] + A6B35_05470 [smoF] + A6B35_05465 [smoE]/A6B35_14970 [smoE] (relation type not given)
D-Methionine is linked to the complex of A6B35_10835 [metN] + A6B35_10840 [metI] + A6B35_10830 [metQ] (relation type not given)
Urea is linked to the complex of A6B35_18285 [urtE]/A6B35_14475 [urtE] + A6B35_18280 [urtD] + A6B35_18275 [urtC]/A6B35_14480 [urtC] + A6B35_18270 [urtB]/A6B35_14485 [urtB] + A6B35_18265 [urtA]/A6B35_26950 [urtA]/A6B35_14490 [urtA] (relation type not given)
Sucrose/Maltose/alpha,alpha-Trehalose is linked to the complex of A6B35_05935 [aglE] + A6B35_05955 [aglK] group (A6B35_05955 [aglK], A6B35_02810 [msmX], A6B35_06675 [msmX], A6B35_06680 [msmX], A6B35_01025 [msmX], A6B35_06390 [msmX], A6B35_10325 [msmX], A6B35_10345 [msmX], A6B35_10755 [msmX], A6B35_10910 [msmX], A6B35_10915 [msmX], A6B35_24870 [msmX], A6B35_28090 [msmX], A6B35_17505 [msmX], A6B35_27335 [msmX], A6B35_24500 [msmX], A6B35_29090 [msmX], A6B35_29325 [msmX], A6B35_14940 [msmX], A6B35_29330 [msmX], A6B35_29470 [msmX]) + A6B35_05945 [aglG] + A6B35_05940 [aglF] (relation type not given)
Oligopeptide is linked to the complex of A6B35_12265 [oppF] + A6B35_12260 [oppC] + A6B35_12255 [oppB] + A6B35_12250 [oppA] (relation type not given)
Dipeptide/Heme/5-Aminolevulinate is linked to the complex of A6B35_07110 [dppF]/A6B35_07175 [dppF] + A6B35_07180 [dppD] + A6B35_07100 [dppC]/A6B35_07185 [dppC] + A6B35_07095 [dppB]/A6B35_07190 [dppB] + A6B35_07090 [dppA]/A6B35_07195 [dppA] (relation type not given)
alpha,alpha-Trehalose/Maltose is linked to the complex of A6B35_06175 [malK]/A6B35_05480 [malK] + A6B35_13415 [thuG] + A6B35_13410 [thuF] + A6B35_13405 [thuE] (relation type not given)
Cellobiose is linked to A6B35_02810 [msmX] group (relation type not given)
alpha-1,5-L-Arabinobiose/alpha-1,5-L-Arabinotriose/alpha-1,5-L-Arabinotetraose is linked to A6B35_02810 [msmX] group (relation type not given)
Chitobiose is linked to A6B35_02810 [msmX] group (relation type not given)
Phospholipid is linked to the complex of A6B35_18125 [mlaF] + A6B35_18120 [mlaE] + A6B35_18130 [mlaD] (relation type not given)
Fe(III)hydroxamate is linked to the complex of A6B35_08210 [fhuD] + A6B35_08215 [fhuB] + A6B35_02870 [fhuC] (relation type not given)
D-Glucose/D-Mannose is linked to the complex of A6B35_02810 [msmX] group + A6B35_28085 [gtsC]/A6B35_29095 [gtsC] + A6B35_28080 [gtsB]/A6B35_29100 [gtsB] + A6B35_28075 [gtsA]/A6B35_29105 [gtsA] (relation type not given)
Adenosine/Inosine/Uridine is linked to the complex of A6B35_28380 [bmpA] group (A6B35_28380 [bmpA], A6B35_02905 [bmpA], A6B35_19230 [bmpA], A6B35_21325 [bmpA]) + A6B35_02890 [nupC] group (A6B35_02890 [nupC], A6B35_21315 [nupC], A6B35_28350 [nupC], A6B35_19225 [nupC]) + A6B35_02900 [nupA] group (A6B35_02900 [nupA], A6B35_28360 [nupA], A6B35_21305 [nupA], A6B35_19215 [nupA]) + A6B35_28355 [nupB] group (A6B35_28355 [nupB], A6B35_21320 [nupB], A6B35_02895 [nupB], A6B35_19220 [nupB]) (relation type not given)
D-Xylose is linked to the complex of A6B35_01295 [xylG] + A6B35_01300 [xylH] + A6B35_01305 [xylF] (relation type not given)
AI-2/D-Ribose/D-Xylose is linked to the complex of A6B35_10695 [rbsA] group (A6B35_10695 [rbsA], A6B35_15020 [rbsA], A6B35_05220 [rbsA], A6B35_02655 [rbsA], A6B35_02925 [rbsA], A6B35_05205 [rbsA], A6B35_11180 [rbsA], A6B35_10585 [rbsA], A6B35_25580 [rbsA], A6B35_25640 [rbsA], A6B35_28550 [rbsA], A6B35_23440 [rbsA], A6B35_24465 [rbsA], A6B35_29160 [rbsA], A6B35_23840 [rbsA], A6B35_23715 [rbsA], A6B35_15255 [rbsA]) + rbsC group (rbsC, A6B35_02915 [rbsC], A6B35_02920 [rbsC], A6B35_05200 [rbsC], A6B35_05225 [rbsC], A6B35_02650 [rbsC], A6B35_09555 [rbsC], A6B35_10580 [rbsC], A6B35_10590 [rbsC], A6B35_10700 [rbsC], A6B35_25630 [rbsC], A6B35_25635 [rbsC], A6B35_23830 [rbsC], A6B35_23835 [rbsC], A6B35_28560 [rbsC], A6B35_28555 [rbsC], A6B35_23430 [rbsC], A6B35_23435 [rbsC], A6B35_23510 [rbsC], A6B35_24460 [rbsC], A6B35_29165 [rbsC], A6B35_13635 [rbsC], A6B35_15025 [rbsC], A6B35_15260 [rbsC], A6B35_09560 [rbsC], A6B35_11190 [rbsC], A6B35_23720 [rbsC]) + A6B35_02930 [rbsB] group (A6B35_02930 [rbsB], A6B35_05210 [rbsB], A6B35_05230 [rbsB], A6B35_02645 [rbsB], A6B35_09565 [rbsB], A6B35_11185 [rbsB], A6B35_10595 [rbsB], A6B35_10705 [rbsB], A6B35_25645 [rbsB], A6B35_23845 [rbsB], A6B35_28545 [rbsB], A6B35_23445 [rbsB], A6B35_23500 [rbsB], A6B35_24470 [rbsB], A6B35_29155 [rbsB], A6B35_13640 [rbsB], A6B35_15015 [rbsB], A6B35_15250 [rbsB], A6B35_25560 [rbsB], A6B35_23725 [rbsB]) (relation type not given)
Biotin is linked to A6B35_12045 [bioY]/A6B35_11595 [bioY] (relation type not given)
D-Fructose is linked to the complex of A6B35_12200 [frcA] + A6B35_12195 [frcC] + A6B35_12190 [frcB] (relation type not given)
D-Rhamnose is linked to the complex of A6B35_08150 [rhaT] + A6B35_08140 [rhaQ] + A6B35_08145 [rhaP] + A6B35_08155 [rhaS] (relation type not given)
Erythritol is linked to the complex of A6B35_09535 [eryE]/A6B35_22670 [eryE] + A6B35_09530 [eryF]/A6B35_22675 [eryF] + A6B35_09545 [eryG]/A6B35_22680 [eryG] (relation type not given)
Xylitol is linked to the complex of A6B35_24100 [xltA] + A6B35_24105 [xltB] + A6B35_24110 [xltC] (relation type not given)
Biotin is linked to A6B35_12045 [bioY]/A6B35_11595 [bioY] (relation type not given)
sn-Glycerol 3-phosphate is linked to the complex of A6B35_00520 [ugpC] + A6B35_00525 [ugpE] + A6B35_00530 [ugpA] + A6B35_00535 [ugpB] (relation type not given)
myo-Inositol is linked to the complex of A6B35_05130 [inositol transport system ATP-binding protein] + A6B35_05125 [inositol transport system permease protein] + A6B35_05120 [inositol transport system substrate-binding protein]/A6B35_14790 [inositol transport system substrate-binding protein] (relation type not given)
Glycerol is linked to the complex of A6B35_18485 [glpS] + A6B35_18500 [glpQ] + A6B35_18495 [glpP] + A6B35_18510 [glpV] + A6B35_18490 [glpT] (relation type not given)

## Genes
A6B35_23410: thiosulfate transporter subunit [K02048]
A6B35_23390: sulfate transporter subunit [K23163]
A6B35_23395: sulfate/thiosulfate transporter subunit [K02046]
cysW (A6B35_23400): sulfate/thiosulfate transporter permease subunit [K02047]
A6B35_23405: sulfate ABC transporter ATP-binding protein [K02045; EC 7.3.2.3]
A6B35_16810: bicarbonate-binding protein [K15576]
A6B35_16815: nitrate ABC transporter, permease protein [K15577]
A6B35_16820: nitrate ABC transporter ATP-binding protein [K15578; EC 7.3.2.4]
tauA (A6B35_03955): taurine ABC transporter substrate-binding protein [K15551]
A6B35_03945: taurine ABC transporter permease [K15552]
tauB (A6B35_03950): taurine transporter ATP-binding subunit [K10831; EC 7.6.2.7]
A6B35_13795: nitrate ABC transporter substrate-binding protein [K15553]
A6B35_13805: ABC transporter permease [K15554]
A6B35_13800: mannosyltransferase [K15555; EC 7.6.2.14]
A6B35_22700: molybdate ABC transporter substrate-binding protein [K02020]
A6B35_22695: molybdate ABC transporter permease [K02018]
A6B35_22690: molybdenum ABC transporter ATP-binding protein [K02017; EC 7.3.2.5]
A6B35_00500: iron ABC transporter substrate-binding protein [K02012]
A6B35_00505: iron ABC transporter permease [K02011]
A6B35_00510: sugar ABC transporter [K02010; EC 7.2.2.7]
tbpA (A6B35_01800): thiamine ABC transporter substrate-binding protein [K02064]
A6B35_01795: thiamine/thiamine pyrophosphate ABC transporter permease ThiP [K02063]
A6B35_01790: thiamine ABC transporter ATP-binding protein [K02062; EC 7.6.2.15]
A6B35_01155: polyamine ABC transporter substrate-binding protein [K11069]
A6B35_01160: polyamine ABC transporter substrate-binding protein [K11069]
A6B35_11340: spermidine/putrescine ABC transporter [K11069]
A6B35_23610: spermidine/putrescine ABC transporter substrate-binding protein [K11069]
A6B35_27415: putrescine/spermidine ABC transporter substrate-binding protein [K11069]
A6B35_20055: ABC transporter substrate-binding protein [K11069]
A6B35_20090: putrescine/spermidine ABC transporter substrate-binding protein [K11069]
A6B35_29430: spermidine/putrescine ABC transporter substrate-binding protein [K11069]
A6B35_32695: hypothetical protein [K11069]
A6B35_01140: spermidine/putrescine ABC transporter [K11070]
A6B35_11335: spermidine/putrescine ABC transporter [K11070]
A6B35_27420: ABC transporter permease [K11070]
A6B35_20065: ABC transporter permease [K11070]
A6B35_20095: ABC transporter permease [K11070]
A6B35_23600: peptide ABC transporter permease [K11070]
A6B35_29440: spermidine/putrescine ABC transporter permease [K11070]
A6B35_32705: hypothetical protein [K11070]
A6B35_01135: spermidine/putrescine ABC transporter [K11071]
A6B35_11330: spermidine/putrescine ABC transporter [K11071]
A6B35_27425: ABC transporter permease [K11071]
A6B35_20060: spermidine/putrescine ABC transporter permease [K11071]
A6B35_20100: ABC transporter permease [K11071]
A6B35_23605: peptide ABC transporter permease [K11071]
A6B35_29435: spermidine/putrescine ABC transporter permease [K11071]
A6B35_32700: hypothetical protein [K11071]
A6B35_01145: Fe3+/spermidine/putrescine ABC transporter ATP-binding protein [K11072; EC 7.6.2.11]
A6B35_11350: spermidine/putrescine ABC transporter ATP-binding protein [K11072; EC 7.6.2.11]
A6B35_27430: spermidine/putrescine ABC transporter ATP-binding protein [K11072; EC 7.6.2.11]
A6B35_20070: spermidine/putrescine ABC transporter ATP-binding protein [K11072; EC 7.6.2.11]
A6B35_20105: spermidine/putrescine ABC transporter ATP-binding protein [K11072; EC 7.6.2.11]
A6B35_32710: hypothetical protein [K11072; EC 7.6.2.11]
A6B35_29445: spermidine/putrescine ABC transporter ATP-binding protein [K11072; EC 7.6.2.11]
A6B35_23595: spermidine/putrescine ABC transporter ATP-binding protein [K11072; EC 7.6.2.11]
A6B35_09150: spermidine/putrescine ABC transporter substrate-binding protein PotF [K11073]
A6B35_09165: spermidine/putrescine ABC transporter permease [K11074]
A6B35_09160: putrescine/spermidine ABC transporter permease [K11075]
A6B35_09155: ABC transporter ATP-binding protein [K11076; EC 7.6.2.16]
A6B35_09900: amino acid-binding protein [K02002]
A6B35_11160: ABC transporter [K02002]
A6B35_24400: glycine/betaine ABC transporter [K02002]
A6B35_26685: glycine/betaine ABC transporter substrate-binding protein [K02002]
A6B35_15775: glycine/betaine ABC transporter substrate-binding protein [K02002]
A6B35_29495: glycine/betaine ABC transporter substrate-binding protein [K02002]
A6B35_29605: glycine/betaine ABC transporter substrate-binding protein [K02002]
A6B35_29765: glycine/betaine ABC transporter substrate-binding protein [K02002]
proX (A6B35_31390): glycine betaine ABC transporter substrate-binding protein [K02002]
proX (A6B35_31480): glycine betaine ABC transporter substrate-binding protein [K02002]
A6B35_30520: glycine/betaine ABC transporter substrate-binding protein [K02002]
A6B35_11150: ABC transporter permease [K02001]
A6B35_24410: ABC transporter permease [K02001]
A6B35_24415: ABC transporter permease [K02001]
A6B35_26680: choline ABC transporter permease subunit [K02001]
A6B35_29490: glycine/betaine ABC transporter permease [K02001]
A6B35_29615: hypothetical protein [K02001]
A6B35_29780: hypothetical protein [K02001]
A6B35_31475: glycine/betaine ABC transporter permease [K02001]
A6B35_30515: glycine/betaine ABC transporter permease [K02001]
A6B35_11155: ABC transporter ATP-binding protein [K02000; EC 7.6.2.9]
A6B35_24405: glycine/betaine ABC transporter [K02000; EC 7.6.2.9]
A6B35_26675: choline ABC transporter ATP-binding protein [K02000; EC 7.6.2.9]
A6B35_29485: glycine/betaine ABC transporter [K02000; EC 7.6.2.9]
A6B35_29610: ABC transporter ATP-binding protein [K02000; EC 7.6.2.9]
A6B35_29770: ABC transporter ATP-binding protein [K02000; EC 7.6.2.9]
A6B35_31485: glycine/betaine ABC transporter [K02000; EC 7.6.2.9]
A6B35_30510: glycine/betaine ABC transporter [K02000; EC 7.6.2.9]
A6B35_17190: ABC transporter permease [K05845]
A6B35_17195: ABC transporter permease [K05846]
A6B35_17205: ABC transporter [K05846]
A6B35_17200: amino acid ABC transporter ATP-binding protein [K05847; EC 7.6.2.9]
A6B35_06175: sugar ABC transporter ATP-binding protein [K10111; EC 7.5.2.-]
A6B35_05480: sugar ABC transporter ATP-binding protein [K10111; EC 7.5.2.-]
A6B35_02810: ABC transporter [K10112; EC 7.5.2.-]
A6B35_06675: ABC transporter ATP-binding protein [K10112; EC 7.5.2.-]
A6B35_06680: ABC transporter ATP-binding protein [K10112; EC 7.5.2.-]
A6B35_01025: sugar ABC transporter ATP-binding protein [K10112; EC 7.5.2.-]
A6B35_06390: glycerol-3-phosphate ABC transporter ATP-binding protein [K10112; EC 7.5.2.-]
A6B35_10325: sugar ABC transporter ATP-binding protein [K10112; EC 7.5.2.-]
A6B35_10345: ABC transporter ATP-binding protein [K10112; EC 7.5.2.-]
A6B35_10755: ABC transporter ATP-binding protein [K10112; EC 7.5.2.-]
A6B35_10910: ABC transporter ATP-binding protein [K10112; EC 7.5.2.-]
A6B35_10915: ABC transporter ATP-binding protein [K10112; EC 7.5.2.-]
A6B35_24870: sugar ABC transporter ATP-binding protein [K10112; EC 7.5.2.-]
A6B35_28090: sugar ABC transporter ATP-binding protein [K10112; EC 7.5.2.-]
A6B35_17505: sugar ABC transporter ATP-binding protein [K10112; EC 7.5.2.-]
A6B35_27335: sugar ABC transporter ATP-binding protein [K10112; EC 7.5.2.-]
A6B35_24500: glycerol-3-phosphate ABC transporter ATP-binding protein [K10112; EC 7.5.2.-]
A6B35_29090: ABC transporter ATP-binding protein [K10112; EC 7.5.2.-]
A6B35_29325: ABC transporter ATP-binding protein [K10112; EC 7.5.2.-]
A6B35_14940: sugar ABC transporter ATP-binding protein [K10112; EC 7.5.2.-]
A6B35_29330: ABC transporter ATP-binding protein [K10112; EC 7.5.2.-]
A6B35_29470: sugar ABC transporter ATP-binding protein [K10112; EC 7.5.2.-]
A6B35_06155: sugar ABC transporter substrate-binding protein [K10117]
A6B35_24515: hypothetical protein [K10117]
A6B35_06160: ABC transporter permease [K10118]
A6B35_24510: hypothetical protein [K10118]
A6B35_06165: sugar ABC transporter permease [K10119]
A6B35_24505: hypothetical protein [K10119]
A6B35_03735: ABC transporter substrate-binding protein [K10188]
A6B35_03740: lactose ABC transporter permease [K10189]
A6B35_03745: ABC transporter permease [K10190]
A6B35_03750: sugar ABC transporter ATP-binding protein [K10191]
A6B35_25495: ABC transporter ATP-binding protein [K10191]
A6B35_05465: sugar ABC transporter substrate-binding protein [K10227]
A6B35_14970: sugar ABC transporter substrate-binding protein [K10227]
A6B35_05470: sugar ABC transporter permease [K10228]
A6B35_05475: sugar ABC transporter permease [K10229]
A6B35_05935: alpha-glucoside ABC transporter substrate-binding protein [K10232]
A6B35_05940: alpha-glucoside ABC transporter permease [K10233]
A6B35_05945: alpha-glucoside ABC transporter permease [K10234]
A6B35_05955: ABC transporter ATP-binding protein [K10235]
A6B35_13405: ABC transporter substrate-binding protein [K10236]
A6B35_13410: sugar ABC transporter permease [K10237]
A6B35_13415: sugar ABC transporter permease [K10238]
A6B35_08015: sugar ABC transporter substrate-binding protein [K10546]
A6B35_08005: ABC transporter permease [K10547]
A6B35_08010: ABC transporter ATP-binding protein [K10548; EC 7.5.2.-]
A6B35_18130: organic solvent ABC transporter substrate-binding protein [K02067]
A6B35_18120: organic solvent ABC transporter permease [K02066]
A6B35_18125: ABC transporter ATP-binding protein [K02065]
A6B35_28380: BMP family ABC transporter substrate-binding protein [K07335]
A6B35_02905: BMP family ABC transporter substrate-binding protein [K07335]
A6B35_19230: BMP family ABC transporter substrate-binding protein [K07335]
A6B35_21325: BMP family ABC transporter substrate-binding protein [K07335]
A6B35_28355: sugar ABC transporter permease [K23535]
A6B35_21320: ABC transporter permease [K23535]
A6B35_02895: ABC transporter permease [K23535]
A6B35_19220: sugar ABC transporter permease [K23535]
A6B35_02890: ABC transporter permease [K23536]
A6B35_21315: ABC transporter permease [K23536]
A6B35_28350: sugar ABC transporter permease [K23536]
A6B35_19225: ABC transporter permease [K23536]
A6B35_02900: sugar ABC transporter [K23537]
A6B35_28360: heme ABC transporter ATP-binding protein [K23537]
A6B35_21305: ABC transporter ATP-binding protein [K23537]
A6B35_19215: ABC transporter [K23537]
A6B35_28075: sugar ABC transporter substrate-binding protein [K17315]
A6B35_29105: hypothetical protein [K17315]
A6B35_28080: ABC transporter permease [K17316]
A6B35_29100: sugar ABC transporter permease [K17316]
A6B35_28085: sugar ABC transporter permease [K17317]
A6B35_29095: sugar ABC transporter permease [K17317]
A6B35_02930: ABC transporter substrate-binding protein [K10439]
A6B35_05210: ABC transporter substrate-binding protein [K10439]
A6B35_05230: sugar ABC transporter substrate-binding protein [K10439]
A6B35_02645: sugar ABC transporter substrate-binding protein [K10439]
A6B35_09565: sugar ABC transporter substrate-binding protein [K10439]
A6B35_11185: sugar ABC transporter substrate-binding protein [K10439]
A6B35_10595: LacI family transcriptional regulator [K10439]
A6B35_10705: LacI family transcriptional regulator [K10439]
A6B35_25645: sugar ABC transporter substrate-binding protein [K10439]
A6B35_23845: ABC transporter substrate-binding protein [K10439]
A6B35_28545: sugar ABC transporter substrate-binding protein [K10439]
A6B35_23445: ribose ABC transporter substrate-binding protein [K10439]
A6B35_23500: sugar ABC transporter substrate-binding protein [K10439]
A6B35_24470: transporter [K10439]
A6B35_29155: ABC transporter substrate-binding protein [K10439]
A6B35_13640: sugar ABC transporter substrate-binding protein [K10439]
A6B35_15015: ABC transporter substrate-binding protein [K10439]
A6B35_15250: ribose ABC transporter substrate-binding protein [K10439]
A6B35_25560: ribose ABC transporter substrate-binding protein [K10439]
A6B35_23725: LacI family transcriptional regulator [K10439]
A6B35_02915: ABC transporter permease [K10440]
A6B35_02920: ABC transporter permease [K10440]
A6B35_05200: sugar ABC transporter permease [K10440]
A6B35_05225: ribose ABC transporter [K10440]
A6B35_02650: ABC transporter permease [K10440]
A6B35_09555: ribose ABC transporter permease [K10440]
A6B35_10580: ABC transporter permease [K10440]
A6B35_10590: ABC transporter permease [K10440]
A6B35_10700: ABC transporter permease [K10440]
rbsC (A6B35_25565): ribose ABC transporter permease [K10440]
A6B35_25630: branched-chain amino acid ABC transporter permease [K10440]
A6B35_25635: ABC transporter permease [K10440]
A6B35_23830: ABC transporter permease [K10440]
A6B35_23835: ABC transporter permease [K10440]
A6B35_28560: ribose ABC transporter permease [K10440]
A6B35_28555: ribose ABC transporter permease [K10440]
A6B35_23430: ABC transporter permease [K10440]
A6B35_23435: sugar ABC transporter permease [K10440]
A6B35_23510: sugar ABC transporter permease [K10440]
A6B35_24460: ABC transporter permease [K10440]
A6B35_29165: ABC transporter [K10440]
A6B35_13635: ABC transporter permease [K10440]
A6B35_15025: ribose ABC transporter permease [K10440]
A6B35_15260: sugar ABC transporter permease [K10440]
A6B35_09560: sugar ABC transporter [K10440]
A6B35_11190: sugar ABC transporter permease [K10440]
A6B35_23720: ABC transporter permease [K10440]
A6B35_10695: ABC transporter ATP-binding protein [K10441; EC 7.5.2.7]
A6B35_15020: ABC transporter [K10441; EC 7.5.2.7]
A6B35_05220: ABC transporter ATP-binding protein [K10441; EC 7.5.2.7]
A6B35_02655: sugar ABC transporter ATP-binding protein [K10441; EC 7.5.2.7]
A6B35_02925: ABC transporter ATP-binding protein [K10441; EC 7.5.2.7]
A6B35_05205: D-xylose ABC transporter ATP-binding protein [K10441; EC 7.5.2.7]
A6B35_11180: sugar ABC transporter [K10441; EC 7.5.2.7]
A6B35_10585: ABC transporter ATP-binding protein [K10441; EC 7.5.2.7]
A6B35_25580: D-xylose ABC transporter ATP-binding protein [K10441; EC 7.5.2.7]
A6B35_25640: sugar ABC transporter [K10441; EC 7.5.2.7]
A6B35_28550: sugar ABC transporter [K10441; EC 7.5.2.7]
A6B35_23440: sugar ABC transporter ATP-binding protein [K10441; EC 7.5.2.7]
A6B35_24465: D-xylose ABC transporter ATP-binding protein [K10441; EC 7.5.2.7]
A6B35_29160: ABC transporter ATP-binding protein [K10441; EC 7.5.2.7]
A6B35_23840: ABC transporter ATP-binding protein [K10441; EC 7.5.2.7]
A6B35_23715: ABC transporter ATP-binding protein [K10441; EC 7.5.2.7]
A6B35_15255: ABC transporter [K10441; EC 7.5.2.7]
A6B35_01305: D-xylose ABC transporter substrate-binding protein [K10543]
A6B35_01300: sugar ABC transporter permease [K10544]
A6B35_01295: ABC transporter ATP-binding protein [K10545; EC 7.5.2.10]
A6B35_12190: sugar ABC transporter [K10552]
A6B35_12195: ABC transporter permease [K10553]
A6B35_12200: sugar ABC transporter ATP-binding protein [K10554]
A6B35_08155: rhamnose ABC transporter substrate-binding protein [K10559]
A6B35_08145: branched-chain amino acid ABC transporter permease [K10560]
A6B35_08140: branched-chain amino acid ABC transporter permease [K10561]
A6B35_08150: D-xylose ABC transporter ATP-binding protein [K10562; EC 7.5.2.-]
A6B35_09545: D-ribose ABC transporter substrate-binding protein [K17202]
A6B35_22680: D-ribose ABC transporter substrate-binding protein [K17202]
A6B35_09530: sugar ABC transporter permease [K17203]
A6B35_22675: sugar ABC transporter permease [K17203]
A6B35_09535: sugar ABC transporter ATP-binding protein [K17204]
A6B35_22670: sugar ABC transporter ATP-binding protein [K17204]
A6B35_24110: sugar ABC transporter substrate-binding protein [K17205]
A6B35_24105: sugar ABC transporter permease [K17206]
A6B35_24100: D-xylose ABC transporter ATP-binding protein [K17207]
A6B35_05120: rhizopine-binding protein [K17213]
A6B35_14790: rhizopine-binding protein [K17213]
A6B35_05125: ABC transporter [K17214]
A6B35_05130: ABC transporter ATP-binding protein [K17215]
A6B35_18510: ABC transporter substrate-binding protein [K17321]
A6B35_18495: ABC transporter permease [K17322]
A6B35_18500: sugar ABC transporter permease [K17323]
A6B35_18485: ABC transporter ATP-binding protein [K17324]
A6B35_18490: ABC transporter ATP-binding protein [K17325]
A6B35_00535: glycerol 3-phosphate ABC transporter [K05813]
A6B35_00530: glycerol-3-phosphate transporter permease [K05814]
A6B35_00525: ABC transporter permease [K05815]
A6B35_00520: glycerol-3-phosphate ABC transporter ATP-binding protein [K05816; EC 7.6.2.10]
A6B35_00400: phosphate ABC transporter substrate-binding protein PstS [K02040]
A6B35_01340: phosphonate ABC transporter substrate-binding protein [K02040]
A6B35_01335: phosphate ABC transporter permease [K02037]
A6B35_01330: phosphate ABC transporter permease [K02038]
A6B35_01325: phosphate ABC transporter ATP-binding protein [K02036; EC 7.3.2.1]
A6B35_07725: phosphonate ABC transporter substrate-binding protein [K02044]
A6B35_29235: phosphonate ABC transporter substrate-binding protein [K02044]
A6B35_29240: phosphonate ABC transporter, permease protein PhnE [K02042]
A6B35_29245: phosphonate ABC transporter, permease protein PhnE [K02042]
A6B35_29230: phosphonate ABC transporter ATP-binding protein [K02041; EC 7.3.2.2]
A6B35_24195: ABC transporter substrate-binding protein [K09969]
A6B35_15705: amino acid ABC transporter substrate-bindnig protein [K09969]
A6B35_24190: ABC transporter permease [K09970]
A6B35_15710: amino acid ABC transporter permease [K09970]
A6B35_15715: amino acid ABC transporter permease [K09971]
glnQ (A6B35_24180): glutamine ABC transporter ATP-binding protein [K09972; EC 7.4.2.1]
A6B35_15720: ABC transporter ATP-binding protein [K09972; EC 7.4.2.1]
A6B35_01775: amino acid ABC transporter substrate-binding protein [K02424]
A6B35_01770: cysteine ABC transporter permease [K10009]
A6B35_01765: ATP-binding protein [K10010; EC 7.4.2.1]
A6B35_02180: branched chain amino acid ABC transporter substrate-binding protein [K01999]
A6B35_05565: branched-chain amino acid ABC transporter substrate-binding protein [K01999]
A6B35_10525: branched-chain amino acid ABC transporter substrate-binding protein [K01999]
A6B35_12750: branched chain amino acid ABC transporter substrate-binding protein [K01999]
A6B35_10170: ABC transporter substrate-binding protein [K01999]
A6B35_10210: ABC transporter substrate-binding protein [K01999]
A6B35_23705: amino acid-binding protein [K01999]
A6B35_25060: branched-chain amino acid ABC transporter substrate-binding protein [K01999]
A6B35_17630: branched chain amino acid ABC transporter substrate-binding protein [K01999]
A6B35_17925: amino acid-binding protein [K01999]
A6B35_26390: branched-chain amino acid ABC transporter substrate-binding protein [K01999]
A6B35_15185: ABC transporter permease [K01999]
A6B35_15660: branched chain amino acid ABC transporter substrate-binding protein [K01999]
A6B35_30225: amino acid-binding protein [K01999]
A6B35_14505: amino acid ABC transporter substrate-binding protein [K01999]
A6B35_32650: hypothetical protein [K01999]
A6B35_02205: branched-chain amino acid ABC transporter permease LivH [K01997]
A6B35_05570: branched-chain amino acid ABC transporter permease [K01997]
A6B35_05675: branched-chain amino acid ABC transporter permease [K01997]
A6B35_10530: branched-chain amino acid ABC transporter permease [K01997]
A6B35_10185: ABC transporter permease [K01997]
A6B35_10225: ABC transporter permease [K01997]
A6B35_23700: ABC transporter permease [K01997]
A6B35_25055: branched-chain amino acid ABC transporter permease [K01997]
A6B35_15200: ABC transporter permease [K01997]
A6B35_30220: ABC transporter permease [K01997]
A6B35_32645: hypothetical protein [K01997]
A6B35_02200: branched-chain amino acid ABC transporter permease [K01998]
A6B35_05575: branched-chain amino acid ABC transporter permease [K01998]
A6B35_10535: ABC transporter permease [K01998]
A6B35_10190: ABC transporter permease [K01998]
A6B35_10230: ABC transporter permease [K01998]
A6B35_15205: ABC transporter permease [K01998]
A6B35_23695: branched-chain amino acid ABC transporter permease [K01998]
A6B35_25050: ABC transporter permease [K01998]
A6B35_30215: ABC transporter permease [K01998]
A6B35_32640: hypothetical protein [K01998]
A6B35_02195: ABC transporter ATP-binding protein [K01995]
A6B35_05580: ABC transporter ATP-binding protein [K01995]
A6B35_10540: ABC transporter ATP-binding protein [K01995]
A6B35_10175: ABC transporter ATP-binding protein [K01995]
A6B35_10215: ABC transporter ATP-binding protein [K01995]
A6B35_23690: ABC transporter ATP-binding protein [K01995]
A6B35_25045: ABC transporter ATP-binding protein [K01995]
A6B35_15190: ABC transporter ATP-binding protein [K01995]
A6B35_30210: ABC transporter ATP-binding protein [K01995]
A6B35_32635: ABC transporter ATP-binding protein [K01995]
A6B35_32630: hypothetical protein [K01996]
A6B35_02190: ABC transporter ATP-binding protein [K01996]
A6B35_05585: ABC transporter ATP-binding protein [K01996]
A6B35_10545: ABC transporter ATP-binding protein [K01996]
A6B35_10180: ABC transporter ATP-binding protein [K01996]
A6B35_10220: ABC transporter ATP-binding protein [K01996]
A6B35_15195: ABC transporter ATP-binding protein [K01996]
A6B35_23685: ABC transporter ATP-binding protein [K01996]
A6B35_25040: ABC transporter ATP-binding protein [K01996]
A6B35_30205: ABC transporter ATP-binding protein [K01996]
A6B35_10830: metal ABC transporter substrate-binding protein [K02073]
A6B35_10840: ABC transporter permease [K02072]
A6B35_10835: methionine ABC transporter ATP-binding protein [K02071]
A6B35_18265: urea ABC transporter substrate-binding protein [K11959]
A6B35_26950: ABC transporter substrate-binding protein [K11959]
A6B35_14490: amino acid ABC transporter [K11959]
A6B35_18270: urea ABC transporter permease subunit UrtB [K11960]
A6B35_14485: amino acid ABC transporter [K11960]
A6B35_18275: urea ABC transporter permease subunit UrtC [K11961]
A6B35_14480: branched-chain amino acid ABC transporter substrate-binding protein [K11961]
A6B35_18280: ABC transporter ATP-binding protein [K11962]
A6B35_18285: ABC transporter ATP-binding protein [K11963]
A6B35_14475: ABC transporter ATP-binding protein [K11963]
A6B35_12250: ABC transporter substrate-binding protein [K15580]
A6B35_12255: ABC transporter [K15581]
A6B35_12260: peptide ABC transporter permease [K15582]
A6B35_12265: microcin ABC transporter ATP-binding protein [K10823]
A6B35_07090: peptide ABC transporter substrate-binding protein [K12368]
A6B35_07195: peptide ABC transporter substrate-binding protein [K12368]
A6B35_07095: peptide ABC transporter permease [K12369]
A6B35_07190: ABC transporter permease [K12369]
A6B35_07100: peptide transporter [K12370]
A6B35_07185: ABC transporter permease [K12370]
A6B35_07180: ABC transporter ATP-binding protein [K12371]
A6B35_07110: peptide ABC transporter ATP-binding protein [K12372]
A6B35_07175: dipeptide/oligopeptide/nickel ABC transporter ATP-binding protein [K12372]
A6B35_07355: hypothetical protein [K13893]
A6B35_07360: hypothetical protein [K13893]
A6B35_07350: microcin ABC transporter permease [K13894]
A6B35_07345: peptide ABC transporter permease [K13895]
A6B35_07340: microcin ABC transporter ATP-binding protein [K13896]
A6B35_08210: ABC transporter substrate-binding protein [K23227]
A6B35_08215: Fe3+-hydroxamate ABC transporter permease FhuB [K23228]
A6B35_02870: iron-hydroxamate transporter ATP-binding subunit [K10829; EC 7.2.2.16]
A6B35_12045: biotin transporter BioY [K03523]
A6B35_11595: biotin biosynthesis protein BioY [K03523]
A6B35_12080: ABC transporter [K09690]
A6B35_32395: nodulation protein NodJ [K09694]
A6B35_32400: nodulation factor ABC transporter ATP-binding protein NodI [K09695]
A6B35_22145: multidrug ABC transporter substrate-binding protein [K09808]
A6B35_22140: ABC transporter [K09810; EC 7.6.2.-]
A6B35_03375: transcriptional regulator [K02196]
A6B35_16680: heme transporter HemC [K02195]
A6B35_03380: heme exporter protein CcmB [K02194]
A6B35_03385: heme ABC transporter ATP-binding protein CcmA [K02193; EC 7.6.2.5]
A6B35_13340: LPS export ABC transporter permease LptF [K07091]
A6B35_13335: LPS export ABC transporter permease LptG [K11720]
A6B35_28830: ABC transporter ATP-binding protein [K06861; EC 7.5.2.5]
A6B35_00610: cell division protein FtsX [K09811]
A6B35_00605: cell division ATP-binding protein FtsE [K09812]
A6B35_14265: ABC transporter ATP-binding protein [K11085; EC 7.5.2.6]
A6B35_06980: ABC transporter ATP-binding protein [K11085; EC 7.5.2.6]
A6B35_04020: ABC transporter ATP-binding protein [K11085; EC 7.5.2.6]
A6B35_10265: multidrug ABC transporter [K18889]
A6B35_32345: multidrug ABC transporter [K18889]
A6B35_10260: multidrug ABC transporter [K18890]
A6B35_32350: multidrug ABC transporter [K18890]
A6B35_13135: metal ABC transporter permease [K24821]
A6B35_26525: multidrug ABC transporter ATP-binding protein [K18893]
A6B35_26530: multidrug ABC transporter ATP-binding protein [K18893]
A6B35_09010: Fe3+/spermidine/putrescine ABC transporter ATP-binding protein [K12541]
A6B35_32950: type I secretion protein [K12536]
A6B35_10640: peptide ABC transporter [K12536]
A6B35_23860: peptidase [K12536]
A6B35_12805: type I secretion protein [K12536]
A6B35_18360: protease/lipase ABC transporter permease/ATP-binding protein [K12536]
A6B35_24365: protease/lipase ABC transporter permease/ATP-binding protein [K12536]
A6B35_00075: type I secretion protein [K12536]
A6B35_30660: peptidase C39 [K20344]
A6B35_00705: glycosyl transferase family 1 [K02471]
